# Pertussis - Methylibium sp. Pch-M
KEGG pathway metp05133
Organism: Methylibium sp. Pch-M (Prokaryotes > Bacteria > Betaproteobacteria > Methylibium)
The steps and any description are KEGG's general ones. This genome's genes are matched to them by orthology.
Only part of this genome's gene assignments is listed here.
Class: Human Diseases > Infectious disease: bacterial

Interactions and regulation (reference wiring, genes placed by orthology):
* Magnesium sulfate is linked to C1M51_08575 [evgS] (relation type not given).
* Nicotinate is linked to C1M51_08575 [evgS] (relation type not given).

Genes:
* C1M51_08575: hypothetical protein [K07679; EC 2.7.13.3]
* C1M51_16570: HlyD family type I secretion periplasmic adaptor subunit [K11003]
* C1M51_16565: type I secretion system permease/ATPase [K11004]
* C1M51_04045: channel protein TolC [K12340]
* C1M51_14740: type I secretion protein TolC [K12340]
